A KEGG organism pathway
Organism: Anomalospiza imberbis (cuckoo-finch) (Eukaryotes > Animals > Birds > Passeriformes)
The steps and any description are KEGG's general ones. This genome's genes are matched to them by orthology.
Only part of this genome's gene assignments is listed here.

## Reactions
L-Cysteate => Taurine. L-Cysteate <=> Taurine + CO2 (R01682, EC 4.1.1.15). Catalysed by glutamate decarboxylase: GAD2 (137461989), GAD1 (137477123).
Taurine => 5-L-Glutamyl-taurine. (5-L-Glutamyl)-peptide + Taurine <=> Peptide + 5-L-Glutamyl-taurine (R01687, EC 2.3.2.2). Catalysed by gamma-glutamyltranspeptidase / glutathione hydrolase: GGT7 (137484368); gamma-glutamyltranspeptidase / glutathione hydrolase / leukotriene-C4 hydrolase: GGT1 (137484888), GGT5 (137484903).
3-Sulfino-L-alanine => Hypotaurine. 3-Sulfino-L-alanine <=> Hypotaurine + CO2 (R02466, EC 4.1.1.15). Catalysed by glutamate decarboxylase: GAD2, GAD1.

The pathway described above: Taurine and hypotaurine metabolism - Anomalospiza imberbis (cuckoo-finch)
KEGG pathway aib00430
Class: Metabolism > Metabolism of other amino acids
